A pathway in Mus musculus.

How the pathway is wired (the order is not curated; it follows the arrows of the diagram):
1. Cpeb1 leads to chr15:85722039
2. Cpeb1 binds Tent4b
3. Cpeb1 leads to Adds polyadenyl tails to mRNA 3'-UTR (PMID 24990967)
4. Tent4b stimulates Slc2a1 (PMID 28383716)
5. Ap3b2 binds Ap3b2:Ap3d1:Ap3m2:Ap3s1:Neuronal AP-3 adaptor complex complex
6. 3110040N11Rik leads to Unknown function
7. Tm6sf1 leads to Unknown function
8. GOLGA6L4 leads to Unknown function golgin
9. Wdr73 leads to unknown function
10. Zfp592 leads to Transcriptional regulator CNS development
11. Homer2 stimulates Grm1 (PMID 9808459)
12. Homer2 stimulates Grm5 (PMID 9808459)
13. Homer2 stimulates Itpr1 (PMID 9808459)
14. Homer2 stimulates Dnm3 (PMID 9808459)
15. Homer2 stimulates Agap2 (PMID 9808459)
16. Homer2 stimulates Ryr1 (PMID 12223488, 9808459)
17. Homer2 stimulates Ryr2 (PMID 9808459)
18. Homer2 stimulates Shank1 (PMID 9808459)
19. Homer2 stimulates Shank3 (PMID 9808459)
20. Ramac stimulates Rnmt (PMID 22099306)
21. Ramac binds Ramac:Rnmt complex (PMID 22099306, 27422871)
22. Rnmt binds Ramac:Rnmt complex
23. Btbd1 binds Top1 (PMID 11818025)
24. Bnc1 leads to Regulates keratinocytes differentiating in squamous epithelia and hair follicles
25. Sh3gl3 binds Htt (PMID 9809064)
26. Sh3gl3 binds Synj1 (PMID 10542231)
27. Adamtsl3 leads to Unknown function
28. UBE2Q2L leads to Unknown function
29. Zscan2 leads to Unknown function
30. Nmb binds Nmbr (1700016L04Rik) (PMID 10840151)
31. Nmbr (1700016L04Rik) stimulates [G alpha (q) signaling events] (PMID 10840151)
32. Sec11a binds Arxes2:Spcs1:Signal peptidase complex:Spcs2:Sec11a complex (PMID 34388369)
33. Arxes2:Spcs1:Signal peptidase complex:Spcs2:Sec11a complex leads to Cleaves N-terminal signal sequence when transporting proteins from cytoplasm to ER lumen
34. Pde8a binds Raf1 (PMID 23509299)
35. Raf1 inhibits Egf (PMID 23509299)
36. Fsd2 leads to Fibronectin Exact function unknown
37. Whamm stimulates Ap3b2:Ap3d1:Ap3m2:Ap3s1:Actin-related protein 2/3 complex complex (PMID 18614018)
38. Ap3b2:Ap3d1:Ap3m2:Ap3s1:Actin-related protein 2/3 complex complex stimulates Microtubule mediated ER to Golgi transport (PMID 18614018)
39. Alpk3 leads to Protein kinase involved in cardiac development
40. Uridine leads to Uridine (catalysed by Slc28a1; Rhea 69887)
41. Thymidine leads to Thymidine (catalysed by Slc28a1; Rhea 69891)
42. Cytidine leads to Cytidine (catalysed by Slc28a1; Rhea 69895)
43. Adenosine leads to Adenosine (catalysed by Slc28a1; Rhea 69927)
44. L-serine residue is converted to O-phospho-L-serine residue (catalysed by Alpk3; Rhea 17989)
45. cAMP is converted to AMP (catalysed by Pde8a; Rhea 25277; PMID 18983167)
46. ATP is converted to ADP (catalysed by Alpk3; Rhea 17989)
47. L-threonine residue is converted to O-phospho-L-threonine residue (catalysed by Alpk3; Rhea 46608)

Also drawn, without a connecting line: MIR4515

Members (45): Ap3b2, Ap3d1, Ap3m2, Ap3s1, Grm1, Ryr2, Dnm3, Pde8a, Ramac, Sh3gl3, Adamtsl3, Raf1, 3110040N11Rik, Nmb, Egf, Homer2, Sec11a, Fsd2, Ryr1, Wdr73, Btbd1, Shank1, Synj1, Arxes2, Slc2a1, Whamm, Bnc1, Cpeb1, Spcs1, 1700016L04Rik, Agap2, Top1, Alpk3, Itpr1, Rnmt, Grm5, Ube2q2l, Slc28a1, Htt, Spcs2, Tm6sf1, Shank3, Zscan2, Zfp592, Tent4b

Compounds: Adenosine (CHEBI:16335), Thymidine (CHEBI:17748), L-threonine residue (ChEBI 30013), O-phospho-L-serine residue (ChEBI 83421), Cytidine (CHEBI:17562), Uridine (CHEBI:16704), ADP (CHEBI:456216), cAMP (ChEBI 58165), AMP (ChEBI 456215), ATP (CHEBI:30616), O-phospho-L-threonine residue (ChEBI 61977), L-serine residue (ChEBI 29999)

This is the pathway: 15q25 copy number variation
Organism: Mus musculus. WikiPathways WP5408.
This pathway was inferred from Homo sapiens pathway WP5408.gpml (WP5408_r134535) with a 94.0% conversion rate.
Classified as: chromosome 15q25 deletion syndrome; disease pathway

15q25.2 or generally 15q25 copy number variations are rare genetic disorders that cause neuropsychiatric disorders, developmental delay and cardiac abnormalities. The exact chromosomal position for this pathway (chr15:83219735-85722039, GRCh37) was taken from Kirov et al. 2014 10.1016/j.biopsych.2013.07.022 and literature cited there.

Linked pathways: G alpha (q) signaling events
Diagram labels: chr15:83219735; cell
Notes on components:
- Neuronal AP-3 adaptor complex: Complex portal
- Actin-related protein 2/3 complex: Complex portal
References:
- Varshney D et al. (2016) Molecular basis of RNA guanine-7 methyltransferase (RNMT) activation by RAM. Nucleic Acids Res. PMID 27422871
- Feng W et al. (2002) Homer regulates gain of ryanodine receptor type 1 channel complex. J Biol Chem. PMID 12223488
- Shin J et al. (2017) Essential role for non-canonical poly(A) polymerase GLD4 in cytoplasmic polyadenylation and carbohydrate metabolism. Nucleic Acids Res. PMID 28383716
- Nicolas E et al. (2010) CAMOS, a nonprogressive, autosomal recessive, congenital cerebellar ataxia, is caused by a mutant zinc-finger protein, ZNF592. Eur J Hum Genet. PMID 20531441
- Sittler A et al. (1998) SH3GL3 associates with the Huntingtin exon 1 protein and promotes the formation of polygln-containing protein aggregates. Mol Cell. PMID 9809064
- Afroz T et al. (2014) A fly trap mechanism provides sequence-specific RNA recognition by CPEB proteins. Genes Dev. PMID 24990967
- Tu JC et al. (1998) Homer binds a novel proline-rich motif and links group 1 metabotropic glutamate receptors with IP3 receptors. Neuron. PMID 9808459
- Almomani R et al. (2016) Biallelic Truncating Mutations in ALPK3 Cause Severe Pediatric Cardiomyopathy. J Am Coll Cardiol. PMID 26846950
- Liaci AM et al. (2021) Structure of the human signal peptidase complex reveals the determinants for signal peptide cleavage. Mol Cell. PMID 34388369
- Campellone KG et al. (2008) WHAMM is an Arp2/3 complex activator that binds microtubules and functions in ER to Golgi transport. Cell. PMID 18614018
- Jaouadi H et al. (2018) Novel ALPK3 mutation in a Tunisian patient with pediatric cardiomyopathy and facio-thoraco-skeletal features. J Hum Genet. PMID 30046096
- Cestra G et al. (1999) The SH3 domains of endophilin and amphiphysin bind to theproline-rich region of synaptojanin 1 at distinct sites that display an unconventional binding specificity. J Biol Chem. PMID 10542231
- Ohki-Hamazaki H (2000) Neuromedin B. Prog Neurobiol. PMID 10840151
- Phelan DG et al. (2016) ALPK3-deficient cardiomyocytes generated from patient-derived induced pluripotent stem cells and mutant human embryonic stem cells display abnormal calcium handling and establish that ALPK3 deficiency underlies familial cardiomyopathy. Eur Heart J. PMID 27106955
- Wang H et al. (2008) Kinetic and structural studies of phosphodiesterase-8A and implication on the inhibitor selectivity. Biochemistry. PMID 18983167
- Çağlayan AO et al. (2017) ALPK3 gene mutation in a patient with congenital cardiomyopathy and dysmorphic features. Cold Spring Harb Mol Case Stud. PMID 28630369
- Gonatopoulos-Pournatzis T et al. (2011) RAM/Fam103a1 is required for mRNA cap methylation. Mol Cell. PMID 22099306
- Xu L et al. (2002) Characterization of BTBD1 and BTBD2, two similar BTB-domain-containing Kelch-like proteins that interact with Topoisomerase I. BMC Genomics. PMID 11818025
- Brown KM et al. (2013) Phosphodiesterase-8A binds to and regulates Raf-1 kinase. Proc Natl Acad Sci U S A. PMID 23509299
- Tseng H et al. (1994) Association of basonuclin with ability of keratinocytes to multiply and with absence of terminal differentiation. J Cell Biol. PMID 8034748